Fatty acid synthesis in Sphingosinicella microcystinivorans DSM 19791 (part 2 of 3)
Subsystem of AGORA2 Sphingosinicella microcystinivorans DSM 19791, a genome-scale metabolic model of Sphingosinicella microcystinivorans DSM 19791, version 2.01. It holds 125 reactions and 71 genes.

45. 9-methyl-3-hydroxy-decanoyl-ACP hydro-lyase (3HAD9M10), EC 4.2.1.59
   9-methyl-3-hydroxy-decanoyl-ACP -> 9-methyl-trans-dec-2-enoyl-ACP + H2O  (cytosol)

46. 9-methyl-trans-dec-2-enoyl-ACPNAD+ oxidoreductase (A-specific) (EAR9M10x), EC 1.3.1.9
   9-methyl-trans-dec-2-enoyl-ACP + H+ + NADH -> 9-methyl-decanoyl-ACP + NAD+  (cytosol)
   Genes: Sphingosinicella_microcystinivorans_DSM_19791__.RAST.CDS.1080

47. 9-methyl-decanoyl-ACPmalonyl-[acyl-carrier-protein] C-acyltransferase (decarboxylating) (3OAS9M10), EC 2.3.1.41
   9-methyl-decanoyl-ACP + H+ + Malonyl-[acyl-carrier protein] -> 11-methyl-3-oxo-dodecanoyl-ACP + acyl carrier protein + CO2  (cytosol)
   Genes: Sphingosinicella_microcystinivorans_DSM_19791__.RAST.CDS.2055 and Sphingosinicella_microcystinivorans_DSM_19791__.RAST.CDS.1702

48. 11-methyl-3-oxo-dodecanoyl-ACPNADP+ oxidoreductase (3OAR11M12), EC 1.1.1.100
   11-methyl-3-oxo-dodecanoyl-ACP + H+ + NADPH <-> 11-methyl-3-hydroxy-dodecanoyl-ACP + NADP+  (cytosol)
   Genes: Sphingosinicella_microcystinivorans_DSM_19791__.RAST.CDS.314 or Sphingosinicella_microcystinivorans_DSM_19791__.RAST.CDS.904 or Sphingosinicella_microcystinivorans_DSM_19791__.RAST.CDS.2957 or Sphingosinicella_microcystinivorans_DSM_19791__.RAST.CDS.3498 or Sphingosinicella_microcystinivorans_DSM_19791__.RAST.CDS.2943 or Sphingosinicella_microcystinivorans_DSM_19791__.RAST.CDS.1907 or Sphingosinicella_microcystinivorans_DSM_19791__.RAST.CDS.2354 or Sphingosinicella_microcystinivorans_DSM_19791__.RAST.CDS.3486 or Sphingosinicella_microcystinivorans_DSM_19791__.RAST.CDS.923 or Sphingosinicella_microcystinivorans_DSM_19791__.RAST.CDS.2057 or Sphingosinicella_microcystinivorans_DSM_19791__.RAST.CDS.1651 or Sphingosinicella_microcystinivorans_DSM_19791__.RAST.CDS.3312 or Sphingosinicella_microcystinivorans_DSM_19791__.RAST.CDS.2750 or Sphingosinicella_microcystinivorans_DSM_19791__.RAST.CDS.1811 or Sphingosinicella_microcystinivorans_DSM_19791__.RAST.CDS.3265 or Sphingosinicella_microcystinivorans_DSM_19791__.RAST.CDS.2531 or Sphingosinicella_microcystinivorans_DSM_19791__.RAST.CDS.1816 or Sphingosinicella_microcystinivorans_DSM_19791__.RAST.CDS.3510 or Sphingosinicella_microcystinivorans_DSM_19791__.RAST.CDS.581 or Sphingosinicella_microcystinivorans_DSM_19791__.RAST.CDS.2939 or Sphingosinicella_microcystinivorans_DSM_19791__.RAST.CDS.1713

49. 11-methyl-3-hydroxy-dodecanoyl-ACP hydro-lyase (3HAD11M12), EC 4.2.1.59
   11-methyl-3-hydroxy-dodecanoyl-ACP -> 11-methyl-trans-dodec-2-enoyl-ACP + H2O  (cytosol)

50. 11-methyl-trans-dodec-2-enoyl-ACPNAD+ oxidoreductase (A-specific) (EAR11M12x), EC 1.3.1.9
   11-methyl-trans-dodec-2-enoyl-ACP + H+ + NADH -> 11-methyl-dodecanoyl-ACP + NAD+  (cytosol)
   Genes: Sphingosinicella_microcystinivorans_DSM_19791__.RAST.CDS.1080

51. 4-methyl-3-oxo-hexanoyl-ACPmalonyl-[acyl-carrier-protein] C-acyltransferase (decarboxylating) (3OAS4M3O6), EC 2.3.1.41
   2-methylbutanoyl-ACP,2-methylbutyryl-ACP + H+ + Malonyl-[acyl-carrier protein] -> 4-methyl-3-oxo-hexanoyl-ACP + acyl carrier protein + CO2  (cytosol)
   Genes: Sphingosinicella_microcystinivorans_DSM_19791__.RAST.CDS.2055 and Sphingosinicella_microcystinivorans_DSM_19791__.RAST.CDS.1702

52. 4-methyl-3-oxo-hexanoyl-ACPNADP+ oxidoreductase (3OAR4M6), EC 1.1.1.100
   4-methyl-3-oxo-hexanoyl-ACP + H+ + NADPH <-> 4-methyl-3-hydroxy-hexanoyl-ACP + NADP+  (cytosol)
   Genes: Sphingosinicella_microcystinivorans_DSM_19791__.RAST.CDS.1713 or Sphingosinicella_microcystinivorans_DSM_19791__.RAST.CDS.2939 or Sphingosinicella_microcystinivorans_DSM_19791__.RAST.CDS.3510 or Sphingosinicella_microcystinivorans_DSM_19791__.RAST.CDS.581 or Sphingosinicella_microcystinivorans_DSM_19791__.RAST.CDS.1816 or Sphingosinicella_microcystinivorans_DSM_19791__.RAST.CDS.2531 or Sphingosinicella_microcystinivorans_DSM_19791__.RAST.CDS.3265 or Sphingosinicella_microcystinivorans_DSM_19791__.RAST.CDS.1811 or Sphingosinicella_microcystinivorans_DSM_19791__.RAST.CDS.2750 or Sphingosinicella_microcystinivorans_DSM_19791__.RAST.CDS.3312 or Sphingosinicella_microcystinivorans_DSM_19791__.RAST.CDS.1651 or Sphingosinicella_microcystinivorans_DSM_19791__.RAST.CDS.2057 or Sphingosinicella_microcystinivorans_DSM_19791__.RAST.CDS.3486 or Sphingosinicella_microcystinivorans_DSM_19791__.RAST.CDS.923 or Sphingosinicella_microcystinivorans_DSM_19791__.RAST.CDS.1907 or Sphingosinicella_microcystinivorans_DSM_19791__.RAST.CDS.2354 or Sphingosinicella_microcystinivorans_DSM_19791__.RAST.CDS.2943 or Sphingosinicella_microcystinivorans_DSM_19791__.RAST.CDS.3498 or Sphingosinicella_microcystinivorans_DSM_19791__.RAST.CDS.2957 or Sphingosinicella_microcystinivorans_DSM_19791__.RAST.CDS.904 or Sphingosinicella_microcystinivorans_DSM_19791__.RAST.CDS.314

53. 4-methyl-3-hydroxy-hexanoyl-ACP hydro-lyase (3HAD4M6), EC 4.2.1.59
   4-methyl-3-hydroxy-hexanoyl-ACP -> 4-methyl-trans-hex-2-enoyl-ACP + H2O  (cytosol)

54. 4-methyl-trans-hex-2-enoyl-ACPNAD+ oxidoreductase (A-specific) (EAR4M6x), EC 1.3.1.9
   4-methyl-trans-hex-2-enoyl-ACP + H+ + NADH -> 4-methyl-hexanoyl-ACP + NAD+  (cytosol)
   Genes: Sphingosinicella_microcystinivorans_DSM_19791__.RAST.CDS.1080

55. 4-methyl-hexanoyl-ACPmalonyl-[acyl-carrier-protein] C-acyltransferase (decarboxylating) (3OAS4M6), EC 2.3.1.41
   4-methyl-hexanoyl-ACP + H+ + Malonyl-[acyl-carrier protein] -> 6-methyl-3-oxo-octanoyl-ACP + acyl carrier protein + CO2  (cytosol)
   Genes: Sphingosinicella_microcystinivorans_DSM_19791__.RAST.CDS.1702 and Sphingosinicella_microcystinivorans_DSM_19791__.RAST.CDS.2055

56. 6-methyl-3-oxo-octanoyl-ACPNADP+ oxidoreductase (3OAR6M8), EC 1.1.1.100
   6-methyl-3-oxo-octanoyl-ACP + H+ + NADPH <-> 6-methyl-3-hydroxy-octanoyl-ACP + NADP+  (cytosol)
   Genes: Sphingosinicella_microcystinivorans_DSM_19791__.RAST.CDS.3498 or Sphingosinicella_microcystinivorans_DSM_19791__.RAST.CDS.2957 or Sphingosinicella_microcystinivorans_DSM_19791__.RAST.CDS.904 or Sphingosinicella_microcystinivorans_DSM_19791__.RAST.CDS.314 or Sphingosinicella_microcystinivorans_DSM_19791__.RAST.CDS.1907 or Sphingosinicella_microcystinivorans_DSM_19791__.RAST.CDS.2354 or Sphingosinicella_microcystinivorans_DSM_19791__.RAST.CDS.2943 or Sphingosinicella_microcystinivorans_DSM_19791__.RAST.CDS.2057 or Sphingosinicella_microcystinivorans_DSM_19791__.RAST.CDS.1651 or Sphingosinicella_microcystinivorans_DSM_19791__.RAST.CDS.3486 or Sphingosinicella_microcystinivorans_DSM_19791__.RAST.CDS.923 or Sphingosinicella_microcystinivorans_DSM_19791__.RAST.CDS.2750 or Sphingosinicella_microcystinivorans_DSM_19791__.RAST.CDS.3312 or Sphingosinicella_microcystinivorans_DSM_19791__.RAST.CDS.1811 or Sphingosinicella_microcystinivorans_DSM_19791__.RAST.CDS.2531 or Sphingosinicella_microcystinivorans_DSM_19791__.RAST.CDS.3265 or Sphingosinicella_microcystinivorans_DSM_19791__.RAST.CDS.1713 or Sphingosinicella_microcystinivorans_DSM_19791__.RAST.CDS.2939 or Sphingosinicella_microcystinivorans_DSM_19791__.RAST.CDS.581 or Sphingosinicella_microcystinivorans_DSM_19791__.RAST.CDS.3510 or Sphingosinicella_microcystinivorans_DSM_19791__.RAST.CDS.1816

57. 6-methyl-3-hydroxy-octanoyl-ACP hydro-lyase (3HAD6M8), EC 4.2.1.59
   6-methyl-3-hydroxy-octanoyl-ACP -> 6-methyl-trans-oct-2-enoyl-ACP + H2O  (cytosol)

58. 6-methyl-trans-oct-2-enoyl-ACPNAD+ oxidoreductase (A-specific) (EAR6M8x), EC 1.3.1.9
   6-methyl-trans-oct-2-enoyl-ACP + H+ + NADH -> 6-methyl-octanoyl-ACP + NAD+  (cytosol)
   Genes: Sphingosinicella_microcystinivorans_DSM_19791__.RAST.CDS.1080

59. 6-methyl-octanoyl-ACPmalonyl-[acyl-carrier-protein] C-acyltransferase (decarboxylating) (3OAS6M8), EC 2.3.1.41
   6-methyl-octanoyl-ACP + H+ + Malonyl-[acyl-carrier protein] -> 8-methyl-3-oxo-decanoyl-ACP + acyl carrier protein + CO2  (cytosol)
   Genes: Sphingosinicella_microcystinivorans_DSM_19791__.RAST.CDS.2055 and Sphingosinicella_microcystinivorans_DSM_19791__.RAST.CDS.1702

60. 8-methyl-3-oxo-decanoyl-ACPNADP+ oxidoreductase (3OAR8M10), EC 1.1.1.100
   8-methyl-3-oxo-decanoyl-ACP + H+ + NADPH <-> 8-methyl-3-hydroxy-decanoyl-ACP + NADP+  (cytosol)
   Genes: Sphingosinicella_microcystinivorans_DSM_19791__.RAST.CDS.1907 or Sphingosinicella_microcystinivorans_DSM_19791__.RAST.CDS.2354 or Sphingosinicella_microcystinivorans_DSM_19791__.RAST.CDS.2943 or Sphingosinicella_microcystinivorans_DSM_19791__.RAST.CDS.2957 or Sphingosinicella_microcystinivorans_DSM_19791__.RAST.CDS.3498 or Sphingosinicella_microcystinivorans_DSM_19791__.RAST.CDS.314 or Sphingosinicella_microcystinivorans_DSM_19791__.RAST.CDS.904 or Sphingosinicella_microcystinivorans_DSM_19791__.RAST.CDS.923 or Sphingosinicella_microcystinivorans_DSM_19791__.RAST.CDS.3486 or Sphingosinicella_microcystinivorans_DSM_19791__.RAST.CDS.1651 or Sphingosinicella_microcystinivorans_DSM_19791__.RAST.CDS.2057 or Sphingosinicella_microcystinivorans_DSM_19791__.RAST.CDS.1811 or Sphingosinicella_microcystinivorans_DSM_19791__.RAST.CDS.3312 or Sphingosinicella_microcystinivorans_DSM_19791__.RAST.CDS.2750 or Sphingosinicella_microcystinivorans_DSM_19791__.RAST.CDS.2939 or Sphingosinicella_microcystinivorans_DSM_19791__.RAST.CDS.1713 or Sphingosinicella_microcystinivorans_DSM_19791__.RAST.CDS.1816 or Sphingosinicella_microcystinivorans_DSM_19791__.RAST.CDS.3510 or Sphingosinicella_microcystinivorans_DSM_19791__.RAST.CDS.581 or Sphingosinicella_microcystinivorans_DSM_19791__.RAST.CDS.3265 or Sphingosinicella_microcystinivorans_DSM_19791__.RAST.CDS.2531

61. 8-methyl-3-hydroxy-decanoyl-ACP hydro-lyase (3HAD8M10), EC 4.2.1.59
   8-methyl-3-hydroxy-decanoyl-ACP -> 8-methyl-trans-dec-2-enoyl-ACP + H2O  (cytosol)

62. 8-methyl-trans-dec-2-enoyl-ACPNAD+ oxidoreductase (A-specific) (EAR8M10x), EC 1.3.1.9
   8-methyl-trans-dec-2-enoyl-ACP + H+ + NADH -> 8-methyl-decanoyl-ACP + NAD+  (cytosol)
   Genes: Sphingosinicella_microcystinivorans_DSM_19791__.RAST.CDS.1080

63. 8-methyl-decanoyl-ACPmalonyl-[acyl-carrier-protein] C-acyltransferase (decarboxylating) (3OAS8M10), EC 2.3.1.41
   8-methyl-decanoyl-ACP + H+ + Malonyl-[acyl-carrier protein] -> 10-methyl-3-oxo-dodecanoyl-ACP + acyl carrier protein + CO2  (cytosol)
   Genes: Sphingosinicella_microcystinivorans_DSM_19791__.RAST.CDS.1702 and Sphingosinicella_microcystinivorans_DSM_19791__.RAST.CDS.2055

64. 10-methyl-3-oxo-dodecanoyl-ACPNADP+ oxidoreductase (3OAR10M12), EC 1.1.1.100
   10-methyl-3-oxo-dodecanoyl-ACP + H+ + NADPH <-> 10-methyl-3-hydroxy-dodecanoyl-ACP + NADP+  (cytosol)
   Genes: Sphingosinicella_microcystinivorans_DSM_19791__.RAST.CDS.3486 or Sphingosinicella_microcystinivorans_DSM_19791__.RAST.CDS.923 or Sphingosinicella_microcystinivorans_DSM_19791__.RAST.CDS.2057 or Sphingosinicella_microcystinivorans_DSM_19791__.RAST.CDS.1651 or Sphingosinicella_microcystinivorans_DSM_19791__.RAST.CDS.2943 or Sphingosinicella_microcystinivorans_DSM_19791__.RAST.CDS.1907 or Sphingosinicella_microcystinivorans_DSM_19791__.RAST.CDS.2354 or Sphingosinicella_microcystinivorans_DSM_19791__.RAST.CDS.314 or Sphingosinicella_microcystinivorans_DSM_19791__.RAST.CDS.904 or Sphingosinicella_microcystinivorans_DSM_19791__.RAST.CDS.2957 or Sphingosinicella_microcystinivorans_DSM_19791__.RAST.CDS.3498 or Sphingosinicella_microcystinivorans_DSM_19791__.RAST.CDS.1816 or Sphingosinicella_microcystinivorans_DSM_19791__.RAST.CDS.3510 or Sphingosinicella_microcystinivorans_DSM_19791__.RAST.CDS.581 or Sphingosinicella_microcystinivorans_DSM_19791__.RAST.CDS.2939 or Sphingosinicella_microcystinivorans_DSM_19791__.RAST.CDS.1713 or Sphingosinicella_microcystinivorans_DSM_19791__.RAST.CDS.3265 or Sphingosinicella_microcystinivorans_DSM_19791__.RAST.CDS.2531 or Sphingosinicella_microcystinivorans_DSM_19791__.RAST.CDS.1811 or Sphingosinicella_microcystinivorans_DSM_19791__.RAST.CDS.2750 or Sphingosinicella_microcystinivorans_DSM_19791__.RAST.CDS.3312

65. 10-methyl-3-hydroxy-dodecanoyl-ACP hydro-lyase (3HAD10M12), EC 4.2.1.59
   10-methyl-3-hydroxy-dodecanoyl-ACP -> 10-methyl-trans-dodec-2-enoyl-ACP + H2O  (cytosol)

66. 10-methyl-trans-dodec-2-enoyl-ACPNAD+ oxidoreductase (A-specific) (EAR10M12x), EC 1.3.1.9
   10-methyl-trans-dodec-2-enoyl-ACP + H+ + NADH -> 10-methyl-dodecanoyl-ACP + NAD+  (cytosol)
   Genes: Sphingosinicella_microcystinivorans_DSM_19791__.RAST.CDS.1080

67. 4-methyl-pentanoyl-ACPmalonyl-[acyl-carrier-protein] C-acyltransferase (decarboxylating) (3OAS4M5), EC 2.3.1.41
   4-methyl-pentanoyl-ACP + H+ + Malonyl-[acyl-carrier protein] -> 6-methyl-3-oxo-heptanoyl-ACP + acyl carrier protein + CO2  (cytosol)
   Genes: Sphingosinicella_microcystinivorans_DSM_19791__.RAST.CDS.2055 and Sphingosinicella_microcystinivorans_DSM_19791__.RAST.CDS.1702

68. 6-methyl-3-oxo-heptanoyl-ACPNADP+ oxidoreductase (3OAR6M7), EC 1.1.1.100
   6-methyl-3-oxo-heptanoyl-ACP + H+ + NADPH <-> 6-methyl-3-hydroxy-heptanoyl-ACP + NADP+  (cytosol)
   Genes: Sphingosinicella_microcystinivorans_DSM_19791__.RAST.CDS.2939 or Sphingosinicella_microcystinivorans_DSM_19791__.RAST.CDS.1713 or Sphingosinicella_microcystinivorans_DSM_19791__.RAST.CDS.1816 or Sphingosinicella_microcystinivorans_DSM_19791__.RAST.CDS.581 or Sphingosinicella_microcystinivorans_DSM_19791__.RAST.CDS.3510 or Sphingosinicella_microcystinivorans_DSM_19791__.RAST.CDS.3265 or Sphingosinicella_microcystinivorans_DSM_19791__.RAST.CDS.2531 or Sphingosinicella_microcystinivorans_DSM_19791__.RAST.CDS.1811 or Sphingosinicella_microcystinivorans_DSM_19791__.RAST.CDS.2750 or Sphingosinicella_microcystinivorans_DSM_19791__.RAST.CDS.3312 or Sphingosinicella_microcystinivorans_DSM_19791__.RAST.CDS.923 or Sphingosinicella_microcystinivorans_DSM_19791__.RAST.CDS.3486 or Sphingosinicella_microcystinivorans_DSM_19791__.RAST.CDS.2057 or Sphingosinicella_microcystinivorans_DSM_19791__.RAST.CDS.1651 or Sphingosinicella_microcystinivorans_DSM_19791__.RAST.CDS.2354 or Sphingosinicella_microcystinivorans_DSM_19791__.RAST.CDS.1907 or Sphingosinicella_microcystinivorans_DSM_19791__.RAST.CDS.2943 or Sphingosinicella_microcystinivorans_DSM_19791__.RAST.CDS.2957 or Sphingosinicella_microcystinivorans_DSM_19791__.RAST.CDS.3498 or Sphingosinicella_microcystinivorans_DSM_19791__.RAST.CDS.314 or Sphingosinicella_microcystinivorans_DSM_19791__.RAST.CDS.904

69. 3-oxoacyl-[acyl-carrier-protein] synthase (n-C6:0) (3OAS60), EC 2.3.1.41
   Butyryl-ACP (n-C4:0ACP) + H+ + Malonyl-[acyl-carrier protein] -> 3-Oxohexanoyl-[acyl-carrier protein] + acyl carrier protein + CO2  (cytosol)
   Genes: Sphingosinicella_microcystinivorans_DSM_19791__.RAST.CDS.2055 and Sphingosinicella_microcystinivorans_DSM_19791__.RAST.CDS.1702

70. 3-oxoacyl-[acyl-carrier-protein] reductase (n-C6:0) (3OAR60), EC 1.1.1.100
   3-Oxohexanoyl-[acyl-carrier protein] + H+ + NADPH <-> (R)-3-Hydroxyhexanoyl-[acyl-carrier protein] + NADP+  (cytosol)
   Genes: Sphingosinicella_microcystinivorans_DSM_19791__.RAST.CDS.2943 or Sphingosinicella_microcystinivorans_DSM_19791__.RAST.CDS.1907 or Sphingosinicella_microcystinivorans_DSM_19791__.RAST.CDS.2354 or Sphingosinicella_microcystinivorans_DSM_19791__.RAST.CDS.904 or Sphingosinicella_microcystinivorans_DSM_19791__.RAST.CDS.314 or Sphingosinicella_microcystinivorans_DSM_19791__.RAST.CDS.3498 or Sphingosinicella_microcystinivorans_DSM_19791__.RAST.CDS.2957 or Sphingosinicella_microcystinivorans_DSM_19791__.RAST.CDS.2057 or Sphingosinicella_microcystinivorans_DSM_19791__.RAST.CDS.1651 or Sphingosinicella_microcystinivorans_DSM_19791__.RAST.CDS.923 or Sphingosinicella_microcystinivorans_DSM_19791__.RAST.CDS.3486 or Sphingosinicella_microcystinivorans_DSM_19791__.RAST.CDS.1811 or Sphingosinicella_microcystinivorans_DSM_19791__.RAST.CDS.3312 or Sphingosinicella_microcystinivorans_DSM_19791__.RAST.CDS.2750 or Sphingosinicella_microcystinivorans_DSM_19791__.RAST.CDS.581 or Sphingosinicella_microcystinivorans_DSM_19791__.RAST.CDS.3510 or Sphingosinicella_microcystinivorans_DSM_19791__.RAST.CDS.1816 or Sphingosinicella_microcystinivorans_DSM_19791__.RAST.CDS.1713 or Sphingosinicella_microcystinivorans_DSM_19791__.RAST.CDS.2939 or Sphingosinicella_microcystinivorans_DSM_19791__.RAST.CDS.2531 or Sphingosinicella_microcystinivorans_DSM_19791__.RAST.CDS.3265

71. 6-methyl-heptanoyl-ACPmalonyl-[acyl-carrier-protein] C-acyltransferase (decarboxylating) (3OAS6M7), EC 2.3.1.41
   6-methyl-heptanoyl-ACP + H+ + Malonyl-[acyl-carrier protein] -> 8-methyl-3-oxo-nonanoyl-ACP + acyl carrier protein + CO2  (cytosol)
   Genes: Sphingosinicella_microcystinivorans_DSM_19791__.RAST.CDS.2055 and Sphingosinicella_microcystinivorans_DSM_19791__.RAST.CDS.1702

72. 8-methyl-3-oxo-nonanoyl-ACPNADP+ oxidoreductase (3OAR8M9), EC 1.1.1.100
   8-methyl-3-oxo-nonanoyl-ACP + H+ + NADPH <-> 8-methyl-3-hydroxy-nonanoyl-ACP + NADP+  (cytosol)
   Genes: Sphingosinicella_microcystinivorans_DSM_19791__.RAST.CDS.3312 or Sphingosinicella_microcystinivorans_DSM_19791__.RAST.CDS.2750 or Sphingosinicella_microcystinivorans_DSM_19791__.RAST.CDS.1811 or Sphingosinicella_microcystinivorans_DSM_19791__.RAST.CDS.3265 or Sphingosinicella_microcystinivorans_DSM_19791__.RAST.CDS.2531 or Sphingosinicella_microcystinivorans_DSM_19791__.RAST.CDS.1816 or Sphingosinicella_microcystinivorans_DSM_19791__.RAST.CDS.3510 or Sphingosinicella_microcystinivorans_DSM_19791__.RAST.CDS.581 or Sphingosinicella_microcystinivorans_DSM_19791__.RAST.CDS.2939 or Sphingosinicella_microcystinivorans_DSM_19791__.RAST.CDS.1713 or Sphingosinicella_microcystinivorans_DSM_19791__.RAST.CDS.314 or Sphingosinicella_microcystinivorans_DSM_19791__.RAST.CDS.904 or Sphingosinicella_microcystinivorans_DSM_19791__.RAST.CDS.2957 or Sphingosinicella_microcystinivorans_DSM_19791__.RAST.CDS.3498 or Sphingosinicella_microcystinivorans_DSM_19791__.RAST.CDS.2943 or Sphingosinicella_microcystinivorans_DSM_19791__.RAST.CDS.1907 or Sphingosinicella_microcystinivorans_DSM_19791__.RAST.CDS.2354 or Sphingosinicella_microcystinivorans_DSM_19791__.RAST.CDS.923 or Sphingosinicella_microcystinivorans_DSM_19791__.RAST.CDS.3486 or Sphingosinicella_microcystinivorans_DSM_19791__.RAST.CDS.2057 or Sphingosinicella_microcystinivorans_DSM_19791__.RAST.CDS.1651

73. 3-oxoacyl-[acyl-carrier-protein] synthase (n-C8:0) (3OAS80), EC 2.3.1.41
   H+ + Hexanoyl-ACP (n-C6:0ACP) + Malonyl-[acyl-carrier protein] -> 3-Oxooctanoyl-[acyl-carrier protein] + acyl carrier protein + CO2  (cytosol)
   Genes: Sphingosinicella_microcystinivorans_DSM_19791__.RAST.CDS.2055 and Sphingosinicella_microcystinivorans_DSM_19791__.RAST.CDS.1702

74. 3-oxoacyl-[acyl-carrier-protein] reductase (n-C8:0) (3OAR80), EC 1.1.1.100
   3-Oxooctanoyl-[acyl-carrier protein] + H+ + NADPH <-> (R)-3-Hydroxyoctanoyl-[acyl-carrier protein] + NADP+  (cytosol)
   Genes: Sphingosinicella_microcystinivorans_DSM_19791__.RAST.CDS.2531 or Sphingosinicella_microcystinivorans_DSM_19791__.RAST.CDS.3265 or Sphingosinicella_microcystinivorans_DSM_19791__.RAST.CDS.3510 or Sphingosinicella_microcystinivorans_DSM_19791__.RAST.CDS.581 or Sphingosinicella_microcystinivorans_DSM_19791__.RAST.CDS.1816 or Sphingosinicella_microcystinivorans_DSM_19791__.RAST.CDS.1713 or Sphingosinicella_microcystinivorans_DSM_19791__.RAST.CDS.2939 or Sphingosinicella_microcystinivorans_DSM_19791__.RAST.CDS.2750 or Sphingosinicella_microcystinivorans_DSM_19791__.RAST.CDS.3312 or Sphingosinicella_microcystinivorans_DSM_19791__.RAST.CDS.1811 or Sphingosinicella_microcystinivorans_DSM_19791__.RAST.CDS.2057 or Sphingosinicella_microcystinivorans_DSM_19791__.RAST.CDS.1651 or Sphingosinicella_microcystinivorans_DSM_19791__.RAST.CDS.3486 or Sphingosinicella_microcystinivorans_DSM_19791__.RAST.CDS.923 or Sphingosinicella_microcystinivorans_DSM_19791__.RAST.CDS.904 or Sphingosinicella_microcystinivorans_DSM_19791__.RAST.CDS.314 or Sphingosinicella_microcystinivorans_DSM_19791__.RAST.CDS.3498 or Sphingosinicella_microcystinivorans_DSM_19791__.RAST.CDS.2957 or Sphingosinicella_microcystinivorans_DSM_19791__.RAST.CDS.2943 or Sphingosinicella_microcystinivorans_DSM_19791__.RAST.CDS.1907 or Sphingosinicella_microcystinivorans_DSM_19791__.RAST.CDS.2354

75. 8-methyl-nonanoyl-ACPmalonyl-[acyl-carrier-protein] C-acyltransferase (decarboxylating) (3OAS8M9), EC 2.3.1.41
   8-methyl-nonanoyl-ACP + H+ + Malonyl-[acyl-carrier protein] -> 10-methyl-3-oxo-undecanoyl-ACP + acyl carrier protein + CO2  (cytosol)
   Genes: Sphingosinicella_microcystinivorans_DSM_19791__.RAST.CDS.1702 and Sphingosinicella_microcystinivorans_DSM_19791__.RAST.CDS.2055

76. 10-methyl-3-oxo-undecanoyl-ACPNADP+ oxidoreductase (3OAR10M11), EC 1.1.1.100
   10-methyl-3-oxo-undecanoyl-ACP + H+ + NADPH <-> 10-methyl-3-hydroxy-undecanoyl-ACP + NADP+  (cytosol)
   Genes: Sphingosinicella_microcystinivorans_DSM_19791__.RAST.CDS.1811 or Sphingosinicella_microcystinivorans_DSM_19791__.RAST.CDS.3312 or Sphingosinicella_microcystinivorans_DSM_19791__.RAST.CDS.2750 or Sphingosinicella_microcystinivorans_DSM_19791__.RAST.CDS.3510 or Sphingosinicella_microcystinivorans_DSM_19791__.RAST.CDS.581 or Sphingosinicella_microcystinivorans_DSM_19791__.RAST.CDS.1816 or Sphingosinicella_microcystinivorans_DSM_19791__.RAST.CDS.1713 or Sphingosinicella_microcystinivorans_DSM_19791__.RAST.CDS.2939 or Sphingosinicella_microcystinivorans_DSM_19791__.RAST.CDS.2531 or Sphingosinicella_microcystinivorans_DSM_19791__.RAST.CDS.3265 or Sphingosinicella_microcystinivorans_DSM_19791__.RAST.CDS.2943 or Sphingosinicella_microcystinivorans_DSM_19791__.RAST.CDS.2354 or Sphingosinicella_microcystinivorans_DSM_19791__.RAST.CDS.1907 or Sphingosinicella_microcystinivorans_DSM_19791__.RAST.CDS.904 or Sphingosinicella_microcystinivorans_DSM_19791__.RAST.CDS.314 or Sphingosinicella_microcystinivorans_DSM_19791__.RAST.CDS.3498 or Sphingosinicella_microcystinivorans_DSM_19791__.RAST.CDS.2957 or Sphingosinicella_microcystinivorans_DSM_19791__.RAST.CDS.2057 or Sphingosinicella_microcystinivorans_DSM_19791__.RAST.CDS.1651 or Sphingosinicella_microcystinivorans_DSM_19791__.RAST.CDS.3486 or Sphingosinicella_microcystinivorans_DSM_19791__.RAST.CDS.923

77. beta-ketoacyl-ACP synthase (KAS14), EC 2.3.1.41
   Acetyl-ACP + H+ + Malonyl-[acyl-carrier protein] -> acyl carrier protein + Acetoacetyl-ACP + CO2  (cytosol)
   Genes: Sphingosinicella_microcystinivorans_DSM_19791__.RAST.CDS.2055 and Sphingosinicella_microcystinivorans_DSM_19791__.RAST.CDS.1702

78. 3-oxoacyl-[acyl-carrier-protein] reductase (n-C4:0) (3OAR40), EC 1.1.1.100
   Acetoacetyl-ACP + H+ + NADPH <-> (3R)-3-Hydroxyacyl-[acyl-carrier protein] + NADP+  (cytosol)
   Genes: Sphingosinicella_microcystinivorans_DSM_19791__.RAST.CDS.904 or Sphingosinicella_microcystinivorans_DSM_19791__.RAST.CDS.314 or Sphingosinicella_microcystinivorans_DSM_19791__.RAST.CDS.3498 or Sphingosinicella_microcystinivorans_DSM_19791__.RAST.CDS.2957 or Sphingosinicella_microcystinivorans_DSM_19791__.RAST.CDS.2943 or Sphingosinicella_microcystinivorans_DSM_19791__.RAST.CDS.2354 or Sphingosinicella_microcystinivorans_DSM_19791__.RAST.CDS.1907 or Sphingosinicella_microcystinivorans_DSM_19791__.RAST.CDS.1651 or Sphingosinicella_microcystinivorans_DSM_19791__.RAST.CDS.2057 or Sphingosinicella_microcystinivorans_DSM_19791__.RAST.CDS.3486 or Sphingosinicella_microcystinivorans_DSM_19791__.RAST.CDS.923 or Sphingosinicella_microcystinivorans_DSM_19791__.RAST.CDS.2750 or Sphingosinicella_microcystinivorans_DSM_19791__.RAST.CDS.3312 or Sphingosinicella_microcystinivorans_DSM_19791__.RAST.CDS.1811 or Sphingosinicella_microcystinivorans_DSM_19791__.RAST.CDS.2531 or Sphingosinicella_microcystinivorans_DSM_19791__.RAST.CDS.3265 or Sphingosinicella_microcystinivorans_DSM_19791__.RAST.CDS.3510 or Sphingosinicella_microcystinivorans_DSM_19791__.RAST.CDS.581 or Sphingosinicella_microcystinivorans_DSM_19791__.RAST.CDS.1816 or Sphingosinicella_microcystinivorans_DSM_19791__.RAST.CDS.1713 or Sphingosinicella_microcystinivorans_DSM_19791__.RAST.CDS.2939

79. 10-methyl-trans-undec-2-enoyl-ACPNAD+ oxidoreductase (A-specific) (EAR10M11x), EC 1.3.1.9
   10-methyl-trans-undec-2-enoyl-ACP + H+ + NADH -> 10-methyl-undecanoyl-ACP + NAD+  (cytosol)
   Genes: Sphingosinicella_microcystinivorans_DSM_19791__.RAST.CDS.1080

80. enoyl-[acyl-carrier-protein] reductase (NADH) (n-C12:0) (EAR120x), EC 1.3.1.9
   H+ + NADH + trans-Dodec-2-enoyl-[acyl-carrier protein] -> Dodecanoyl-ACP (n-C12:0ACP) + NAD+  (cytosol)
   Genes: Sphingosinicella_microcystinivorans_DSM_19791__.RAST.CDS.1080

81. 12-methyl-trans-tridec-2-enoyl-ACPNAD+ oxidoreductase (A-specific) (EAR12M13x), EC 1.3.1.9
   12-methyl-trans-tridec-2-enoyl-ACP + H+ + NADH -> 12-methyl-tridecanoyl-ACP + NAD+  (cytosol)
   Genes: Sphingosinicella_microcystinivorans_DSM_19791__.RAST.CDS.1080

82. enoyl-[acyl-carrier-protein] reductase (NADH) (n-C14:0) (EAR140x), EC 1.3.1.9
   H+ + NADH + trans-Tetradec-2-enoyl-[acyl-carrier protein] -> Myristoyl-ACP (n-C14:0ACP) + NAD+  (cytosol)
   Genes: Sphingosinicella_microcystinivorans_DSM_19791__.RAST.CDS.1080

83. 14-methyl-trans-pentadec-2-enoyl-ACPNAD+ oxidoreductase (A-specific) (EAR14M15x), EC 1.3.1.9
   14-methyl-trans-pentadec-2-enoyl-ACP + H+ + NADH -> 14-methyl-pentadecanoyl-ACP + NAD+  (cytosol)
   Genes: Sphingosinicella_microcystinivorans_DSM_19791__.RAST.CDS.1080

84. enoyl-[acyl-carrier-protein] reductase (NADH) (n-C16:0) (EAR160x), EC 1.3.1.9
   H+ + NADH + trans-Hexadec-2-enoyl-[acyl-carrier protein] -> NAD+ + Palmitoyl-ACP (n-C16:0ACP)  (cytosol)
   Genes: Sphingosinicella_microcystinivorans_DSM_19791__.RAST.CDS.1080

85. enoyl-[acyl-carrier-protein] reductase (NADH) (n-C18:0) (EAR180x), EC 1.3.1.9
   H+ + NADH + trans-octadec-2-enoyl-[acyl-carrier protein] -> NAD+ + Octadecanoyl-ACP (n-C18:0ACP)  (cytosol)
   Genes: Sphingosinicella_microcystinivorans_DSM_19791__.RAST.CDS.1080

86. enoyl-[acyl-carrier-protein] reductase (NADH) (n-C4:0) (EAR40x), EC 1.3.1.9
   But-2-enoyl-[acyl-carrier protein] + H+ + NADH -> Butyryl-ACP (n-C4:0ACP) + NAD+  (cytosol)
   Genes: Sphingosinicella_microcystinivorans_DSM_19791__.RAST.CDS.1080

87. 4-methyl-trans-pent-2-enoyl-ACPNAD+ oxidoreductase (A-specific) (EAR4M5x), EC 1.3.1.9
   4-methyl-trans-pent-2-enoyl-ACP + H+ + NADH -> 4-methyl-pentanoyl-ACP + NAD+  (cytosol)
   Genes: Sphingosinicella_microcystinivorans_DSM_19791__.RAST.CDS.1080

88. enoyl-[acyl-carrier-protein] reductase (NADH) (n-C6:0) (EAR60x), EC 1.3.1.9
   H+ + NADH + trans-Hex-2-enoyl-[acyl-carrier protein] -> Hexanoyl-ACP (n-C6:0ACP) + NAD+  (cytosol)
   Genes: Sphingosinicella_microcystinivorans_DSM_19791__.RAST.CDS.1080

89. 6-methyl-trans-hept-2-enoyl-ACPNAD+ oxidoreductase (A-specific) (EAR6M7x), EC 1.3.1.9
   6-methyl-trans-hept-2-enoyl-ACP + H+ + NADH -> 6-methyl-heptanoyl-ACP + NAD+  (cytosol)
   Genes: Sphingosinicella_microcystinivorans_DSM_19791__.RAST.CDS.1080

90. enoyl-[acyl-carrier-protein] reductase (NADH) (n-C8:0) (EAR80x), EC 1.3.1.9
   H+ + NADH + trans-Oct-2-enoyl-[acyl-carrier protein] -> NAD+ + Octanoyl-ACP (n-C8:0ACP)  (cytosol)
   Genes: Sphingosinicella_microcystinivorans_DSM_19791__.RAST.CDS.1080

91. 8-methyl-trans-non-2-enoyl-ACPNAD+ oxidoreductase (A-specific) (EAR8M9x), EC 1.3.1.9
   8-methyl-trans-non-2-enoyl-ACP + H+ + NADH -> 8-methyl-nonanoyl-ACP + NAD+  (cytosol)
   Genes: Sphingosinicella_microcystinivorans_DSM_19791__.RAST.CDS.1080

92. 3-hydroxyacyl-CoA dehydratase (3-hydroxyisobutyryl-CoA) (ECOAH12), EC 4.2.1.17
   2-Methylprop-2-enoyl-CoA + H2O -> (S)-3-Hydroxyisobutyryl-CoA  (cytosol)
   Genes: Sphingosinicella_microcystinivorans_DSM_19791__.RAST.CDS.1455 or Sphingosinicella_microcystinivorans_DSM_19791__.RAST.CDS.1843 or Sphingosinicella_microcystinivorans_DSM_19791__.RAST.CDS.3493 or Sphingosinicella_microcystinivorans_DSM_19791__.RAST.CDS.3329 or Sphingosinicella_microcystinivorans_DSM_19791__.RAST.CDS.2721 or Sphingosinicella_microcystinivorans_DSM_19791__.RAST.CDS.2799 or Sphingosinicella_microcystinivorans_DSM_19791__.RAST.CDS.1849 or Sphingosinicella_microcystinivorans_DSM_19791__.RAST.CDS.1677 or Sphingosinicella_microcystinivorans_DSM_19791__.RAST.CDS.57 or Sphingosinicella_microcystinivorans_DSM_19791__.RAST.CDS.2134 or Sphingosinicella_microcystinivorans_DSM_19791__.RAST.CDS.3506 or Sphingosinicella_microcystinivorans_DSM_19791__.RAST.CDS.3487 or Sphingosinicella_microcystinivorans_DSM_19791__.RAST.CDS.1015 or Sphingosinicella_microcystinivorans_DSM_19791__.RAST.CDS.322 or Sphingosinicella_microcystinivorans_DSM_19791__.RAST.CDS.2969 or Sphingosinicella_microcystinivorans_DSM_19791__.RAST.CDS.3492 or Sphingosinicella_microcystinivorans_DSM_19791__.RAST.CDS.2958 or Sphingosinicella_microcystinivorans_DSM_19791__.RAST.CDS.3509 or Sphingosinicella_microcystinivorans_DSM_19791__.RAST.CDS.2135 or Sphingosinicella_microcystinivorans_DSM_19791__.RAST.CDS.1376

93. 2-Methylprop-2-enoyl-CoA (2-Methylbut-2-enoyl-CoA) (ECOAH9), EC 4.2.1.17
   2-methylcrotonoyl-CoA(4-) + H2O <-> (2S,3S)-3-hydroxy-2-methylbutanoyl-CoA(4-)  (cytosol)
   Genes: (Sphingosinicella_microcystinivorans_DSM_19791__.RAST.CDS.1849 or Sphingosinicella_microcystinivorans_DSM_19791__.RAST.CDS.1677 or Sphingosinicella_microcystinivorans_DSM_19791__.RAST.CDS.2799 or Sphingosinicella_microcystinivorans_DSM_19791__.RAST.CDS.57 or Sphingosinicella_microcystinivorans_DSM_19791__.RAST.CDS.2134 or Sphingosinicella_microcystinivorans_DSM_19791__.RAST.CDS.3506 or Sphingosinicella_microcystinivorans_DSM_19791__.RAST.CDS.1843 or Sphingosinicella_microcystinivorans_DSM_19791__.RAST.CDS.1455 or Sphingosinicella_microcystinivorans_DSM_19791__.RAST.CDS.3493 or Sphingosinicella_microcystinivorans_DSM_19791__.RAST.CDS.2721 or Sphingosinicella_microcystinivorans_DSM_19791__.RAST.CDS.3329 or Sphingosinicella_microcystinivorans_DSM_19791__.RAST.CDS.3492 or Sphingosinicella_microcystinivorans_DSM_19791__.RAST.CDS.2958 or Sphingosinicella_microcystinivorans_DSM_19791__.RAST.CDS.2135 or Sphingosinicella_microcystinivorans_DSM_19791__.RAST.CDS.1376 or Sphingosinicella_microcystinivorans_DSM_19791__.RAST.CDS.3509 or Sphingosinicella_microcystinivorans_DSM_19791__.RAST.CDS.322 or Sphingosinicella_microcystinivorans_DSM_19791__.RAST.CDS.3487 or Sphingosinicella_microcystinivorans_DSM_19791__.RAST.CDS.1015 or Sphingosinicella_microcystinivorans_DSM_19791__.RAST.CDS.2969) or Sphingosinicella_microcystinivorans_DSM_19791__.RAST.CDS.1576

94. 3-hydroxyacyl-CoA dehydrogenase (2-Methylacetoacetyl-CoA) (HACD9), EC 1.1.1.35
   (2S,3S)-3-hydroxy-2-methylbutanoyl-CoA(4-) + NAD+ <-> 2-methylacetoacetyl-CoA(4-) + H+ + NADH  (cytosol)
   Genes: (Sphingosinicella_microcystinivorans_DSM_19791__.RAST.CDS.1677 or Sphingosinicella_microcystinivorans_DSM_19791__.RAST.CDS.1849 or Sphingosinicella_microcystinivorans_DSM_19791__.RAST.CDS.1576 or Sphingosinicella_microcystinivorans_DSM_19791__.RAST.CDS.2968) and Sphingosinicella_microcystinivorans_DSM_19791__.RAST.CDS.1576

95. Fatty-Acid- Coenzyme A Ligase (Tetradecanoate) (FACOAL140i), EC 6.2.1.3
   ATP + CoA + tetradecanoate (n-C14:0) -> AMP + Diphosphate + Tetradecanoyl-CoA (n-C14:0CoA)  (cytosol)
   Genes: Sphingosinicella_microcystinivorans_DSM_19791__.RAST.CDS.2105 or Sphingosinicella_microcystinivorans_DSM_19791__.RAST.CDS.2673 or Sphingosinicella_microcystinivorans_DSM_19791__.RAST.CDS.2237 or Sphingosinicella_microcystinivorans_DSM_19791__.RAST.CDS.2604 or Sphingosinicella_microcystinivorans_DSM_19791__.RAST.CDS.3488 or Sphingosinicella_microcystinivorans_DSM_19791__.RAST.CDS.3245 or Sphingosinicella_microcystinivorans_DSM_19791__.RAST.CDS.2959 or Sphingosinicella_microcystinivorans_DSM_19791__.RAST.CDS.1858 or Sphingosinicella_microcystinivorans_DSM_19791__.RAST.CDS.3320 or Sphingosinicella_microcystinivorans_DSM_19791__.RAST.CDS.1859 or Sphingosinicella_microcystinivorans_DSM_19791__.RAST.CDS.907 or Sphingosinicella_microcystinivorans_DSM_19791__.RAST.CDS.1830 or Sphingosinicella_microcystinivorans_DSM_19791__.RAST.CDS.2970 or Sphingosinicella_microcystinivorans_DSM_19791__.RAST.CDS.2352 or Sphingosinicella_microcystinivorans_DSM_19791__.RAST.CDS.1855 or Sphingosinicella_microcystinivorans_DSM_19791__.RAST.CDS.2441 or Sphingosinicella_microcystinivorans_DSM_19791__.RAST.CDS.3598 or Sphingosinicella_microcystinivorans_DSM_19791__.RAST.CDS.3753 or Sphingosinicella_microcystinivorans_DSM_19791__.RAST.CDS.1019 or Sphingosinicella_microcystinivorans_DSM_19791__.RAST.CDS.2176 or Sphingosinicella_microcystinivorans_DSM_19791__.RAST.CDS.1055 or Sphingosinicella_microcystinivorans_DSM_19791__.RAST.CDS.1611 or Sphingosinicella_microcystinivorans_DSM_19791__.RAST.CDS.3539 or Sphingosinicella_microcystinivorans_DSM_19791__.RAST.CDS.540